MapMan bin: Vesicle trafficking > endocytic trafficking > ESCRT-mediated sorting > ESCRT-III complex > associated component FREE1
Species: Physcomitrium patens
Database: MapMan bin assignment (PLAZA 5.0)
Identifier: 22.4.1.3.7
Parent bin: Vesicle trafficking > endocytic trafficking > ESCRT-mediated sorting > ESCRT-III complex

Genes assigned to this bin (1):
- LOC112291266 (protein FREE1)
